Cholesterol biosynthesis II (via 24,25-dihydrolanosterol)

Organism: Actinidia chinensis
Source: Plant Reactome R-ACH-1119286; GO: obsolete cholesterol biosynthetic process via 24,25-dihydrolanosterol (GO:0033488)

Inferred computationally, by protein orthology, from the curated rice pathway; names of forms and residue numbers follow that pathway's proteins.

Part of: Fatty acid and lipid metabolism

Steps, following the curated links (steps without a link are placed after those that make their inputs):

1. 4,4-dimethyl-5alpha-cholesta-8-en-3-beta-ol+O2+NAD(P)H->4alpha-hydroxymethyl-4beta-methyl-5alpha-cholesta-8-en-3beta-ol+H2O+NAD(P)+
Reaction: 4,4-dimethyl-5alpha-cholesta-8-en-3-beta-ol + O2 + NAD(P)H -> 4alpha-hydroxymethyl-4beta-methyl-5alpha-cholesta-8-en-3beta-ol + H2O + NAD(P)+
Compartment: cytosol
Enzyme or catalyst: Homologues of fatty acid hydroxylase (LOC_OS11G48020.1), C-4 methylsterol oxidase activity (EC 1.14.18.9)
Where:
  NAD(P)H = any of NADH, NADPH
  NAD(P)+ = any of NAD+, NADP+
  Homologues of fatty acid hydroxylase (LOC_OS11G48020.1) = any of CEY00_Acc25840, CEY00_Acc14846
Leads to: step 2

2. 4alpha-hydroxymethyl-4beta-methyl-5alpha-cholesta-8-en-3beta-ol+O2+NAD(P)H->4alpha-formyl-4beta-methyl-5alpha-cholesta-8-en-3beta-ol+H2O+NAD(P)+
Reaction: 4alpha-hydroxymethyl-4beta-methyl-5alpha-cholesta-8-en-3beta-ol + O2 + NAD(P)H -> 4alpha-formyl-4beta-methyl-5alpha-cholesta-8-en-3beta-ol + H2O + NAD(P)+
Compartment: cytosol
Enzyme or catalyst: Homologues of fatty acid hydroxylase (LOC_OS11G48020.1), C-4 methylsterol oxidase activity (EC 1.14.18.9)
Leads to: step 3

3. 4alpha-formyl-4beta-methyl-5alpha-cholesta-8-en-3beta-ol+O2+NAD(P)H->4alpha-carboxy-4beta-methyl-5alpha-cholesta-8-en-3beta-ol+H2O+NAD(P)+
Reaction: 4alpha-formyl-4beta-methyl-5alpha-cholesta-8-en-3beta-ol + O2 + NAD(P)H -> 4alpha-carboxy-4beta-methyl-5alpha-cholesta-8-en-3beta-ol + H2O + NAD(P)+
Compartment: cytosol
Enzyme or catalyst: Homologues of fatty acid hydroxylase (LOC_OS11G48020.1), C-4 methylsterol oxidase activity (EC 1.14.18.9)

4. 4alpha-methyl-cholesta-8-enol+O2+NAD(P)H->4alpha-hydroxymethyl-5alpha-cholesta-8-en-3beta-ol+H2O+NAD(P)+
Reaction: 4alpha-methyl-cholesta-8-enol + O2 + NAD(P)H -> 4alpha-hydroxymethyl-5alpha-cholesta-8-en-3beta-ol + H2O + NAD(P)+
Compartment: cytosol
Enzyme or catalyst: Homologues of fatty acid hydroxylase (LOC_OS11G48020.1), C-4 methylsterol oxidase activity (EC 1.14.18.9)
Leads to: step 5

5. 4alpha-hydroxymethyl-5alpha-cholesta-8-en-3beta-ol+O2+NAD(P)H->4alpha-formyl-5alpha-cholesta-8-en-3beta-ol+H2O+NAD(P)+
Reaction: 4alpha-hydroxymethyl-5alpha-cholesta-8-en-3beta-ol + O2 + NAD(P)H -> 4alpha-formyl-5alpha-cholesta-8-en-3beta-ol + H2O + NAD(P)+
Compartment: cytosol
Enzyme or catalyst: Homologues of fatty acid hydroxylase (LOC_OS11G48020.1), C-4 methylsterol oxidase activity (EC 1.14.18.9)
Leads to: step 6

6. 4alpha-formyl-5alpha-cholesta-8-en-3beta-ol+O2+NAD(P)H->4alpha-carboxy-5alpha-cholesta-8-en-3beta-ol+H2O+NAD(P)+
Reaction: 4alpha-formyl-5alpha-cholesta-8-en-3beta-ol + O2 + NAD(P)H -> 4alpha-carboxy-5alpha-cholesta-8-en-3beta-ol + H2O + NAD(P)+
Compartment: cytosol
Enzyme or catalyst: Homologues of fatty acid hydroxylase (LOC_OS11G48020.1), C-4 methylsterol oxidase activity (EC 1.14.18.9)

7. Farnesyl-diphosphate farnesyltransferase
Reaction: FAPP -> PPi + PSQPP
Compartment: cytosol
Enzyme or catalyst: Homologues of squalene synthetase (LOC_OS07G10130.1), obsolete farnesyl-diphosphate farnesyltransferase activity (EC 2.5.1.21)
Where:
  FAPP = 2-trans,6-trans-farnesyl diphosphate(3-)
  PSQPP = presqualene diphosphate
  Homologues of squalene synthetase (LOC_OS07G10130.1) = any of CEY00_Acc11136, CEY00_Acc07297
Leads to: step 8

8. presqualene diphosphate+NAD(P)H->squalene+NAD(P)++diphosphate
Reaction: PSQPP + NAD(P)H -> SQNE + NAD(P)+ + PPi
Compartment: cytosol
Enzyme or catalyst: Homologues of squalene synthetase (LOC_OS07G10130.1), obsolete farnesyl-diphosphate farnesyltransferase activity (EC 2.5.1.21)
Where:
  SQNE = squalene

9. zymostenol->lathosterol
Reaction: ZSOL -> lathosterol
Compartment: cytosol
Enzyme or catalyst: CEY00_Acc33592, cholestenol delta-isomerase activity (EC 5.3.3.5)
Where:
  ZSOL = zymosterol
  lathosterol = 5alpha-cholest-7-en-3beta-ol

Members (5): CEY00_Acc07297, CEY00_Acc11136, CEY00_Acc14846, CEY00_Acc25840, CEY00_Acc33592